Organism: Caballeronia choica. Proteins placed by automatic annotation (unreviewed entries).

Sub-pathway: malonyl-CoA from acetyl-CoA
Step 1 of 1: biotin carboxylase (EC 6.3.4.14). Genes: AWB68_06450 (A0A158KME6), AWB68_07363 (A0A158KTU4)
  N(6)-biotinyl-L-lysyl-[protein] + hydrogencarbonate + ATP = N(6)-carboxybiotinyl-L-lysyl-[protein] + ADP + phosphate + H(+) [RHEA:13501]
Step 1 of 1: acetyl-CoA carboxytransferase (EC 2.1.3.15). Genes: accA (AWB68_02002, A0A158HIP7), accD (AWB68_03381, A0A158J4D7)
  N(6)-carboxybiotinyl-L-lysyl-[protein] + acetyl-CoA = N(6)-biotinyl-L-lysyl-[protein] + malonyl-CoA [RHEA:54728]

Pathway: malonyl-CoA biosynthesis (lipid metabolism) in Caballeronia choica.
